Oxidative phosphorylation in Streptomyces sioyaensis

Class: Energy metabolism. Proteins placed by automatic annotation (unreviewed entries).

Member: cytochrome-c oxidase (EC 7.1.1.9). Genes: ctaD (EST54_11970, A0A4Q1QWE4)
  4 Fe(II)-[cytochrome c] + O2 + 8 H(+)(in) = 4 Fe(III)-[cytochrome c] + 2 H2O + 4 H(+)(out) [RHEA:11436]
